EMBL GEMs Treponema azotonutricium ZAS 9: Glycolysis / Gluconeogenesis
Organism: Treponema azotonutricium ZAS 9
20 reactions and 22 genes.
The model file names no subsystems; reactions are grouped by the subsystem or pathway that their identifiers have in BiGG, VMH, KEGG or MetaCyc, so a group may be only a fragment of its pathway.

1. Alcohol dehydrogenase (ethanol, NADP), EC 1.1.1.1, 1.1.1.184, 1.1.1.2
   Ethanol + NADP+ <-> Acetaldehyde + H+ + NADPH  (cytosol)
   Genes: WP_015710590.1

2. Enolase, EC 4.2.1.11
   D-Glycerate 2-phosphate <-> H2O + Phosphoenolpyruvate  (cytosol)
   Genes: WP_015712666.1

3. Pyruvate kinase, EC 2.7.1.40
   ADP + H+ + Phosphoenolpyruvate -> ATP + Pyruvate  (cytosol)
   Genes: WP_015710772.1 or WP_015711984.1

4. Pyruvate-ferredoxin oxidoreductase, EC 1.2.7.1, 1.2.7.11
   CoA + Pyruvate + 2 Oxidized ferredoxin -> Acetyl-CoA + CO2 + H+ + 2 Reduced ferredoxin  (cytosol)
   Genes: WP_015710621.1

5. Glucose-1-phosphatase, EC 3.1.3.10
   D-Glucose 1-phosphate + H2O -> D-Glucose + Phosphate  (periplasm)
   Genes: WP_015711206.1

6. Glucose 6 phosphate isomerase, EC 5.3.1.9
   Beta D glucose 6 phosphate <-> D-Fructose 6-phosphate  (cytosol)
   Genes: WP_015711010.1

7. Fructose 6-phosphate aldolase, EC 4.1.2
   D-Fructose 6-phosphate <-> Dihydroxyacetone + Glyceraldehyde 3-phosphate  (cytosol)

8. Fructose-bisphosphate aldolase, EC 4.1.2.13
   D-Fructose 1,6-bisphosphate <-> Dihydroxyacetone phosphate + Glyceraldehyde 3-phosphate  (cytosol)
   Genes: WP_015711065.1 or WP_015711708.1

9. Triose-phosphate isomerase, EC 5.3.1.1
   Dihydroxyacetone phosphate <-> Glyceraldehyde 3-phosphate  (cytosol)
   Genes: WP_015712185.1

10. Glyceraldehyde-3-phosphate dehydrogenase, EC 1.2.1.59
   Glyceraldehyde 3-phosphate + NAD+ + Phosphate <-> 3-Phospho-D-glyceroyl phosphate + H+ + NADH  (cytosol)
   Genes: WP_015712186.1

11. Phosphoglycerate kinase, EC 2.7.2.3
   3-Phospho-D-glycerate + ATP <-> 3-Phospho-D-glyceroyl phosphate + ADP  (cytosol)
   Genes: WP_015712185.1

12. Phosphofructokinase, EC 2.7.1.11
   ATP + D-Fructose 6-phosphate -> ADP + D-Fructose 1,6-bisphosphate + H+  (cytosol)
   Genes: WP_015712121.1

13. Phosphofructokinase (ppi-dependent, EC 2.7.1.90
   D-Fructose 6-phosphate + Diphosphate -> D-Fructose 1,6-bisphosphate + H+ + Phosphate  (cytosol)
   Genes: WP_015711192.1

14. Glucose-6-phosphate isomerase, EC 5.3.1.9
   D-Glucose 6-phosphate <-> D-Fructose 6-phosphate  (cytosol)
   Genes: WP_015711010.1

15. PEPCK re, EC 4.1.1.32
   GTP + Oxaloacetate -> CO2 + GDP + Phosphoenolpyruvate  (cytosol)
   Genes: WP_015710688.1

16. Glucose-6-phosphate phosphatase, EC 3.1.3.9
   D-Glucose 6-phosphate + H2O -> D-Glucose + Phosphate  (cytosol)
   Genes: WP_015712747.1

17. Hexokinase (D-glucose:ATP), EC 2.7.1.2
   ATP + D-Glucose -> ADP + D-Glucose 6-phosphate + H+  (cytosol)
   Genes: WP_015710588.1 or WP_015710875.1 or WP_015710967.1 or WP_015712781.1

18. Glycogen phosphorylase
   Glycogen + Phosphate -> D-Glucose 1-phosphate  (cytosol)
   Genes: WP_015710399.1

19. Glucose-1-phosphate adenylyltransferase, EC 2.7.7.27
   ATP + D-Glucose 1-phosphate + H+ -> ADPglucose + Diphosphate  (cytosol)
   Genes: WP_015711206.1

20. Glycogen synthase (ADPGlc), EC 2.4.1.21
   ADPglucose -> ADP + Glycogen + H+  (cytosol)
   Genes: WP_043923066.1 or WP_083820306.1

Genes: WP_015710590.1, WP_015712666.1, WP_015711065.1, WP_015711708.1, WP_015711206.1, WP_015711010.1, WP_015712747.1, WP_015712186.1, WP_015710399.1, WP_043923066.1, WP_083820306.1, WP_015710588.1, WP_015710875.1, WP_015710967.1, WP_015712781.1, WP_015710688.1, WP_015712121.1, WP_015711192.1, WP_015712185.1, WP_015710621.1, WP_015710772.1, WP_015711984.1